One subsystem of 16bestgem Saccharina latissima FEMALE, a genome-scale metabolic model of Saccharina latissima: 4 reactions and 10 genes.

- chitin + H2O -> chitosan + acetate in the cytosol. chitin amidohydrolase, encoded by S_latissima_F_contig214_6536_1.
- coenzyme A + acetate + ATP <-> acetyl-CoA + diphosphate + AMP in the cytosol. acetate-CoA ligase, encoded by (S_latissima_F_contig522_12947_1) or (S_latissima_F_contig52_12903_1) or (S_latissima_F_contig60_13812_1) or (S_latissima_F_contig3244_9831_1).
- acetyl-CoA + H2O + glyoxylate -> H+ + (S)-malate + coenzyme A in the cytosol. L-Malate glyoxylate-lyase (CoA-acetylating), encoded by S_latissima_F_contig962_17390_1.
- (S)-malate + NAD+ -> NADH + pyruvate + CO2 in the cytosol. (S)-Malate:NADP+ oxidoreductase(oxaloacetate-decarboxylating), encoded by (S_latissima_F_contig139_2876_1) or (S_latissima_F_contig338_10101_1) or (S_latissima_F_contig665_14408_1) or (S_latissima_F_contig1131_1103_1).

Subsystem: chitin degradation to ethanol